Organism: Corynebacterium otitidis ATCC 51513. Proteins placed by automatic annotation (unreviewed entries).

Member: molybdopterin molybdotransferase (EC 2.10.1.1). Genes: HMPREF9719_01022 (I7KJ01), HMPREF9719_00938 (I7L8N9), HMPREF9719_00933 (K0YF67)
  adenylyl-molybdopterin + molybdate = Mo-molybdopterin + AMP + H(+) [RHEA:35047]
Member: GTP 3',8-cyclase (EC 4.1.99.22). Genes: moaA (HMPREF9719_00925, K0YRL1)
  GTP + AH2 + S-adenosyl-L-methionine = (8S)-3',8-cyclo-7,8-dihydroguanosine 5'-triphosphate + 5'-deoxyadenosine + L-methionine + A + H(+) [RHEA:49576]
Member: cyclic pyranopterin monophosphate synthase (EC 4.6.1.17). Genes: HMPREF9719_00934 (I7JVX4)
  (8S)-3',8-cyclo-7,8-dihydroguanosine 5'-triphosphate = cyclic pyranopterin phosphate + diphosphate [RHEA:49580]
Other members. Genes: HMPREF9719_00937 (I7IWX8)

Pathway: molybdopterin biosynthesis (cofactor biosynthesis) in Corynebacterium otitidis ATCC 51513.
